One subsystem of EMBL GEMs Desulfobacter vibrioformis DSM 8776, a genome-scale metabolic model of Desulfobacter vibrioformis DSM 8776: 100 reactions and 14 genes.
The model file names no subsystems; reactions are grouped by the subsystem or pathway that their identifiers have in BiGG, VMH, KEGG or MetaCyc, so a group may be only a fragment of its pathway.

1. Glycerol-3-phosphate acyltransferase (C12:0), EC 2.3.1.15
   Dodecanoyl-ACP (n-C12:0ACP) + Glycerol 3-phosphate -> 1-dodecanoyl-sn-glycerol 3-phosphate + Acyl carrier protein  (cytosol)
   Genes: WP_035236891.1 or (WP_035236891.1 and WP_035242605.1)

2. 1-tetradecanoyl-sn-glycerol 3-phosphate O-acyltransferase (n-C12:0), EC 2.3.1.51
   1-dodecanoyl-sn-glycerol 3-phosphate + Dodecanoyl-ACP (n-C12:0ACP) -> Acyl carrier protein + 1,2-didodecanoyl-sn-glycerol 3-phosphate  (cytosol)
   Genes: WP_035236953.1 or WP_051957781.1

3. CDP-diacylglycerol synthetase (n-C12:0), EC 2.7.7.41
   CTP + H+ + 1,2-didodecanoyl-sn-glycerol 3-phosphate -> CDP-1,2-didodecanoylglycerol + Diphosphate  (cytosol)
   Genes: WP_035236822.1

4. Phosphatidylglycerol synthase (n-C12:0), EC 2.7.8.5
   CDP-1,2-didodecanoylglycerol + Glycerol 3-phosphate -> CMP + H+ + Phosphatidylglycerophosphate (didodecanoyl, n-C12:0)  (cytosol)

5. Phosphatidylglycerol phosphate phosphatase (n-C14:0), EC 3.1.3.27
   H2O + Phosphatidylglycerophosphate (didodecanoyl, n-C12:0) -> Phosphatidylglycerol (didodecanoyl, n-C12:0) + Phosphate  (cytosol)
   Genes: WP_035240221.1

6. Phosphatidylserine syntase (n-C12:0), EC 2.7.8.8
   CDP-1,2-didodecanoylglycerol + L-Serine -> CMP + H+ + Phosphatidylserine (didodecanoyl, n-C12:0)  (cytosol)
   Genes: WP_035240428.1

7. Phosphatidylserine decarboxylase (n-C12:0), EC 4.1.1.65
   H+ + Phosphatidylserine (didodecanoyl, n-C12:0) -> CO2 + Phosphatidylethanolamine (didodecanoyl, n-C12:0)  (cytosol)
   Genes: WP_035235573.1 or WP_035242008.1 or WP_051957948.1

8. Glycerol-3-phosphate acyltransferase (C14:0), EC 2.3.1.15
   Glycerol 3-phosphate + Myristoyl-ACP (n-C14:0ACP) -> 1-tetradecanoyl-sn-glycerol 3-phosphate + Acyl carrier protein  (cytosol)
   Genes: WP_035236891.1 or (WP_035236891.1 and WP_035242605.1)

9. 1-tetradecanoyl-sn-glycerol 3-phosphate O-acyltransferase (n-C14:0), EC 2.3.1.51
   1-tetradecanoyl-sn-glycerol 3-phosphate + Myristoyl-ACP (n-C14:0ACP) -> Acyl carrier protein + 1,2-ditetradecanoyl-sn-glycerol 3-phosphate  (cytosol)
   Genes: WP_035236953.1 or WP_051957781.1

10. CDP-diacylglycerol synthetase (n-C14:0), EC 2.7.7.41
   CTP + H+ + 1,2-ditetradecanoyl-sn-glycerol 3-phosphate -> CDP-1,2-ditetradecanoylglycerol + Diphosphate  (cytosol)
   Genes: WP_035236822.1

11. Phosphatidylglycerol synthase (n-C14:0)
   CDP-1,2-ditetradecanoylglycerol + Glycerol 3-phosphate -> CMP + H+ + Phosphatidylglycerophosphate (ditetradecanoyl, n-C14:0)  (cytosol)

12. Phosphatidylglycerol phosphate phosphatase (n-C14:0)
   H2O + Phosphatidylglycerophosphate (ditetradecanoyl, n-C14:0) -> Phosphatidylglycerol (ditetradecanoyl, n-C14:0) + Phosphate  (cytosol)
   Genes: WP_035240221.1

13. Phosphatidylserine syntase (n-C14:0)
   CDP-1,2-ditetradecanoylglycerol + L-Serine -> CMP + H+ + Phosphatidylserine (ditetradecanoyl, n-C14:0)  (cytosol)
   Genes: WP_035240428.1

14. Phosphatidylserine decarboxylase (n-C14:0)
   H+ + Phosphatidylserine (ditetradecanoyl, n-C14:0) -> CO2 + Phosphatidylethanolamine (ditetradecanoyl, n-C14:0)  (cytosol)
   Genes: WP_035235573.1 or WP_035242008.1 or WP_051957948.1

15. Glycerol-3-phosphate acyltransferase (C14:1), EC 2.3.1.15
   Glycerol 3-phosphate + Cis-tetradec-7-enoyl-[acyl-carrier protein] (n-C14:1) -> 1-tetradec-7-enoyl-sn-glycerol 3-phosphate + Acyl carrier protein  (cytosol)
   Genes: WP_035236891.1 or (WP_035236891.1 and WP_035242605.1)

16. 1-tetradec-7-enoyl-sn-glycerol 3-phosphate O-acyltransferase (n-C14:1), EC 2.3.1.51
   1-tetradec-7-enoyl-sn-glycerol 3-phosphate + Cis-tetradec-7-enoyl-[acyl-carrier protein] (n-C14:1) -> Acyl carrier protein + 1,2-ditetradec-7-enoyl-sn-glycerol 3-phosphate  (cytosol)
   Genes: WP_035236953.1

17. CDP-diacylglycerol synthetase (n-C14:1), EC 2.7.7.41
   CTP + H+ + 1,2-ditetradec-7-enoyl-sn-glycerol 3-phosphate -> CDP-1,2-ditetradec-7-enoylglycerol + Diphosphate  (cytosol)
   Genes: WP_035236822.1

18. Phosphatidylglycerol synthase (n-C14:1)
   CDP-1,2-ditetradec-7-enoylglycerol + Glycerol 3-phosphate -> CMP + H+ + Phosphatidylglycerophosphate (ditetradec-7-enoyl, n-C14:1)  (cytosol)

19. Phosphatidylglycerol phosphate phosphatase (n-C14:1)
   H2O + Phosphatidylglycerophosphate (ditetradec-7-enoyl, n-C14:1) -> Phosphatidylglycerol (ditetradec-7-enoyl, n-C14:1) + Phosphate  (cytosol)
   Genes: WP_035240221.1

20. Phosphatidylserine syntase (n-C14:1)
   CDP-1,2-ditetradec-7-enoylglycerol + L-Serine -> CMP + H+ + Phosphatidylserine (ditetradec-7-enoyl, n-C14:1)  (cytosol)

21. Phosphatidylserine decarboxylase (n-C14:1)
   H+ + Phosphatidylserine (ditetradec-7-enoyl, n-C14:1) -> CO2 + Phosphatidylethanolamine (ditetradec-7-enoyl, n-C14:1)  (cytosol)
   Genes: WP_035235573.1 or WP_035242008.1

22. Glycerol-3-phosphate acyltransferase (C16:0), EC 2.3.1.15
   Glycerol 3-phosphate + Palmitoyl-ACP (n-C16:0ACP) -> 1-hexadecanoyl-sn-glycerol 3-phosphate + Acyl carrier protein  (cytosol)
   Genes: WP_035236891.1 or (WP_035236891.1 and WP_035242605.1)

23. 1-hexadecanoyl-sn-glycerol 3-phosphate O-acyltransferase (n-C16:0), EC 2.3.1.51
   1-hexadecanoyl-sn-glycerol 3-phosphate + Palmitoyl-ACP (n-C16:0ACP) -> Acyl carrier protein + 1,2-dihexadecanoyl-sn-glycerol 3-phosphate  (cytosol)
   Genes: WP_035236953.1 or WP_035237309.1 or WP_051957781.1

24. CDP-diacylglycerol synthetase (n-C16:0), EC 2.7.7.41
   CTP + H+ + 1,2-dihexadecanoyl-sn-glycerol 3-phosphate -> CDP-1,2-dihexadecanoylglycerol + Diphosphate  (cytosol)
   Genes: WP_035236822.1

25. Phosphatidylglycerol synthase (n-C16:0), EC 2.7.8.5
   CDP-1,2-dihexadecanoylglycerol + Glycerol 3-phosphate -> CMP + H+ + Phosphatidylglycerophosphate (dihexadecanoyl, n-C16:0)  (cytosol)

26. Phosphatidylglycerol phosphate phosphatase (n-C16:0), EC 3.1.3.27
   H2O + Phosphatidylglycerophosphate (dihexadecanoyl, n-C16:0) -> Phosphatidylglycerol (dihexadecanoyl, n-C16:0) + Phosphate  (cytosol)
   Genes: WP_035240221.1

27. Phosphatidylserine syntase (n-C16:0), EC 2.7.8.8
   CDP-1,2-dihexadecanoylglycerol + L-Serine -> CMP + H+ + Phosphatidylserine (dihexadecanoyl, n-C16:0)  (cytosol)
   Genes: WP_035240428.1

28. Phosphatidylserine decarboxylase (n-C16:0), EC 4.1.1.65
   H+ + Phosphatidylserine (dihexadecanoyl, n-C16:0) -> CO2 + Phosphatidylethanolamine (dihexadecanoyl, n-C16:0)  (cytosol)
   Genes: WP_035235573.1 or WP_035242008.1 or WP_051957948.1

29. Glycerol-3-phosphate acyltransferase (C16:1), EC 2.3.1.15
   Glycerol 3-phosphate + Cis-hexadec-9-enoyl-[acyl-carrier protein] (n-C16:1) -> 1-hexadec-9-enoyl-sn-glycerol 3-phosphate + Acyl carrier protein  (cytosol)
   Genes: WP_035236891.1 or (WP_035236891.1 and WP_035242605.1)

30. 1-hexadec-7-enoyl-sn-glycerol 3-phosphate O-acyltransferase (n-C16:1), EC 2.3.1.51
   1-hexadec-9-enoyl-sn-glycerol 3-phosphate + Cis-hexadec-9-enoyl-[acyl-carrier protein] (n-C16:1) -> Acyl carrier protein + 1,2-dihexadec-9-enoyl-sn-glycerol 3-phosphate  (cytosol)
   Genes: WP_035236953.1 or WP_051957781.1

31. CDP-diacylglycerol synthetase (n-C16:1), EC 2.7.7.41
   CTP + H+ + 1,2-dihexadec-9-enoyl-sn-glycerol 3-phosphate -> CDP-1,2-dihexadec-9-enoylglycerol + Diphosphate  (cytosol)
   Genes: WP_035236822.1

32. Phosphatidylglycerol synthase (n-C16:1), EC 2.7.8.5
   CDP-1,2-dihexadec-9-enoylglycerol + Glycerol 3-phosphate -> CMP + H+ + Phosphatidylglycerophosphate (dihexadec-9-enoyl, n-C16:1)  (cytosol)

33. Phosphatidylglycerol phosphate phosphatase (n-C16:1), EC 3.1.3.27
   H2O + Phosphatidylglycerophosphate (dihexadec-9-enoyl, n-C16:1) -> Phosphatidylglycerol (dihexadec-9-enoyl, n-C16:1) + Phosphate  (cytosol)
   Genes: WP_035240221.1

34. Phosphatidylserine syntase (n-C16:1), EC 2.7.8.8
   CDP-1,2-dihexadec-9-enoylglycerol + L-Serine -> CMP + H+ + Phosphatidylserine (dihexadec-9-enoyl, n-C16:1)  (cytosol)
   Genes: WP_035240428.1

35. Phosphatidylserine decarboxylase (n-C16:1), EC 4.1.1.65
   H+ + Phosphatidylserine (dihexadec-9-enoyl, n-C16:1) -> CO2 + Phosphatidylethanolamine (dihexadec-9enoyl, n-C16:1)  (cytosol)
   Genes: WP_035235573.1 or WP_035242008.1 or WP_051957948.1

36. Glycerol-3-phosphate acyltransferase (C18:0), EC 2.3.1.15
   Glycerol 3-phosphate + Octadecanoyl-ACP (n-C18:0ACP) -> 1-octadecanoyl-sn-glycerol 3-phosphate + Acyl carrier protein  (cytosol)
   Genes: WP_035236891.1 or (WP_035236891.1 and WP_035242605.1)

37. 1-octadecanoyl-sn-glycerol 3-phosphate O-acyltransferase (n-C18:0), EC 2.3.1.51
   1-octadecanoyl-sn-glycerol 3-phosphate + Octadecanoyl-ACP (n-C18:0ACP) -> Acyl carrier protein + 1,2-dioctadecanoyl-sn-glycerol 3-phosphate  (cytosol)
   Genes: WP_035236953.1 or WP_051957781.1

38. CDP-diacylglycerol synthetase (n-C18:0), EC 2.7.7.41
   CTP + H+ + 1,2-dioctadecanoyl-sn-glycerol 3-phosphate -> CDP-1,2-dioctadecanoylglycerol + Diphosphate  (cytosol)
   Genes: WP_035236822.1

39. Phosphatidylglycerol synthase (n-C18:0), EC 2.7.8.5
   CDP-1,2-dioctadecanoylglycerol + Glycerol 3-phosphate -> CMP + H+ + Phosphatidylglycerophosphate (dioctadecanoyl, n-C18:0)  (cytosol)

40. Phosphatidylglycerol phosphate phosphatase (n-C18:0), EC 3.1.3.27
   H2O + Phosphatidylglycerophosphate (dioctadecanoyl, n-C18:0) -> Phosphatidylglycerol (dioctadecanoyl, n-C18:0) + Phosphate  (cytosol)
   Genes: WP_035240221.1

41. Phosphatidylserine syntase (n-C18:0), EC 2.7.8.8
   CDP-1,2-dioctadecanoylglycerol + L-Serine -> CMP + H+ + Phosphatidylserine (dioctadecanoyl, n-C18:0)  (cytosol)
   Genes: WP_035240428.1

42. Phosphatidylserine decarboxylase (n-C18:0), EC 4.1.1.65
   H+ + Phosphatidylserine (dioctadecanoyl, n-C18:0) -> CO2 + Phosphatidylethanolamine (dioctadecanoyl, n-C18:0)  (cytosol)
   Genes: WP_035235573.1 or WP_035242008.1 or WP_051957948.1

43. Glycerol-3-phosphate acyltransferase (C18:1), EC 2.3.1.15
   Glycerol 3-phosphate + Cis-octadec-11-enoyl-[acyl-carrier protein] (n-C18:1) -> 1-octadec-11-enoyl-sn-glycerol 3-phosphate + Acyl carrier protein  (cytosol)
   Genes: WP_035236891.1 or (WP_035236891.1 and WP_035242605.1)

44. 1-octadec-7-enoyl-sn-glycerol 3-phosphate O-acyltransferase (n-C18:1), EC 2.3.1.51
   1-octadec-11-enoyl-sn-glycerol 3-phosphate + Cis-octadec-11-enoyl-[acyl-carrier protein] (n-C18:1) -> Acyl carrier protein + 1,2-dioctadec-11-enoyl-sn-glycerol 3-phosphate  (cytosol)
   Genes: WP_035236953.1 or WP_051957781.1

45. CDP-diacylglycerol synthetase (n-C18:1), EC 2.7.7.41
   CTP + H+ + 1,2-dioctadec-11-enoyl-sn-glycerol 3-phosphate -> CDP-1,2-dioctadec-11-enoylglycerol + Diphosphate  (cytosol)
   Genes: WP_035236822.1

46. Phosphatidylglycerol synthase (n-C18:1), EC 2.7.8.5
   CDP-1,2-dioctadec-11-enoylglycerol + Glycerol 3-phosphate -> CMP + H+ + Phosphatidylglycerophosphate (dioctadec-11-enoyl, n-C18:1)  (cytosol)

47. Phosphatidylglycerol phosphate phosphatase (n-C18:1), EC 3.1.3.27
   H2O + Phosphatidylglycerophosphate (dioctadec-11-enoyl, n-C18:1) -> Phosphatidylglycerol (dioctadec-11-enoyl, n-C18:1) + Phosphate  (cytosol)
   Genes: WP_035240221.1

48. Phosphatidylserine syntase (n-C18:1), EC 2.7.8.8
   CDP-1,2-dioctadec-11-enoylglycerol + L-Serine -> CMP + H+ + Phosphatidylserine (dioctadec-11-enoyl, n-C18:1)  (cytosol)
   Genes: WP_035240428.1

49. Phosphatidylserine decarboxylase (n-C18:1), EC 4.1.1.65
   H+ + Phosphatidylserine (dioctadec-11-enoyl, n-C18:1) -> CO2 + Phosphatidylethanolamine (dioctadec-11-enoyl, n-C18:1)  (cytosol)
   Genes: WP_035235573.1 or WP_035242008.1 or WP_051957948.1

50. Glycerol-3-phosphate dehydrogenase (NAD), EC 1.1.1.94
   Glycerol 3-phosphate + Nicotinamide adenine dinucleotide <-> Dihydroxyacetone phosphate + H+ + Nicotinamide adenine dinucleotide - reduced  (cytosol)
   Genes: WP_035238189.1 or WP_035240594.1

51. Phosphatidylglycerol phosphate phosphatase (periplasm, n-C14:0), EC 3.1.3.27
   H2O + Phosphatidylglycerophosphate (didodecanoyl, n-C12:0) -> Phosphatidylglycerol (didodecanoyl, n-C12:0) + Phosphate  (periplasm)
   Genes: WP_035240221.1

52. Phospholipase A2 (phosphatidylglycerol, n-C12:0) (periplasm)
   H2O + Phosphatidylglycerol (didodecanoyl, n-C12:0) -> 1-Acyl-sn-glycero-3-phosphoglycerol (n-C12:0) + Dodecanoate (n-C12:0) + H+  (periplasm)

53. Lysophospholipase L1 (2-acylglycerophosphoglycerol, n-C12:0) (periplasm)
   1-Acyl-sn-glycero-3-phosphoglycerol (n-C12:0) + H2O -> Dodecanoate (n-C12:0) + Glycerophosphoglycerol + H+  (periplasm)
   Genes: WP_035237822.1

54. Glycerophosphodiester phosphodiesterase (Glycerophosphoglycerol), EC 3.1.4.46
   Glycerophosphoglycerol + H2O -> Glycerol + Glycerol 3-phosphate + H+  (periplasm)

55. Phosphatidylglycerol phosphate phosphatase (periplasm, n-C14:0)
   H2O + Phosphatidylglycerophosphate (ditetradecanoyl, n-C14:0) -> Phosphatidylglycerol (ditetradecanoyl, n-C14:0) + Phosphate  (periplasm)
   Genes: WP_035240221.1

56. Phospholipase A2 (phosphatidylglycerol, n-C14:0) (periplasm)
   H2O + Phosphatidylglycerol (ditetradecanoyl, n-C14:0) -> 1-Acyl-sn-glycero-3-phosphoglycerol (n-C14:0) + H+ + Tetradecanoate (n-C14:0)  (periplasm)

57. Lysophospholipase L1 (2-acylglycerophosphoglycerol, n-C14:0) (periplasm)
   1-Acyl-sn-glycero-3-phosphoglycerol (n-C14:0) + H2O -> Glycerophosphoglycerol + H+ + Tetradecanoate (n-C14:0)  (periplasm)
   Genes: WP_035237822.1

58. Phosphatidylglycerol phosphate phosphatase (periplasm, n-C14:1)
   H2O + Phosphatidylglycerophosphate (ditetradec-7-enoyl, n-C14:1) -> Phosphatidylglycerol (ditetradec-7-enoyl, n-C14:1) + Phosphate  (periplasm)
   Genes: WP_035240221.1

59. Phospholipase A2 (phosphatidylglycerol, n-C14:1) (periplasm)
   H2O + Phosphatidylglycerol (ditetradec-7-enoyl, n-C14:1) -> 1-Acyl-sn-glycero-3-phosphoglycerol (n-C14:1) + H+ + Tetradecenoate (n-C14:1)  (periplasm)

60. Lysophospholipase L1 (2-acylglycerophosphoglycerol, n-C14:1) (periplasm)
   1-Acyl-sn-glycero-3-phosphoglycerol (n-C14:1) + H2O -> Glycerophosphoglycerol + H+ + Tetradecenoate (n-C14:1)  (periplasm)
   Genes: WP_035237822.1

61. Phosphatidylglycerol phosphate phosphatase (periplasm, n-C16:0), EC 3.1.3.27
   H2O + Phosphatidylglycerophosphate (dihexadecanoyl, n-C16:0) -> Phosphatidylglycerol (dihexadecanoyl, n-C16:0) + Phosphate  (periplasm)
   Genes: WP_035240221.1

62. Phospholipase A2 (phosphatidylglycerol, n-C16:0) (periplasm)
   H2O + Phosphatidylglycerol (dihexadecanoyl, n-C16:0) -> 1-Acyl-sn-glycero-3-phosphoglycerol (n-C16:0) + H+ + Hexadecanoate (n-C16:0)  (periplasm)

63. Lysophospholipase L1 (2-acylglycerophosphoglycerol, n-C16:0) (periplasm)
   1-Acyl-sn-glycero-3-phosphoglycerol (n-C16:0) + H2O -> Glycerophosphoglycerol + H+ + Hexadecanoate (n-C16:0)  (periplasm)
   Genes: WP_035237822.1

64. Phosphatidylglycerol phosphate phosphatase (periplasm, n-C16:1), EC 3.1.3.27
   H2O + Phosphatidylglycerophosphate (dihexadec-9-enoyl, n-C16:1) -> Phosphatidylglycerol (dihexadec-9-enoyl, n-C16:1) + Phosphate  (periplasm)
   Genes: WP_035240221.1

65. Phospholipase A2 (phosphatidylglycerol, n-C16:1) (periplasm)
   H2O + Phosphatidylglycerol (dihexadec-9-enoyl, n-C16:1) -> 1-Acyl-sn-glycero-3-phosphoglycerol (n-C16:1) + H+ + Hexadecenoate (n-C16:1)  (periplasm)

66. Lysophospholipase L1 (2-acylglycerophosphoglycerol, n-C16:1) (periplasm)
   1-Acyl-sn-glycero-3-phosphoglycerol (n-C16:1) + H2O -> Glycerophosphoglycerol + H+ + Hexadecenoate (n-C16:1)  (periplasm)
   Genes: WP_035237822.1

67. Phosphatidylglycerol phosphate phosphatase (periplasm, n-C18:0), EC 3.1.3.27
   H2O + Phosphatidylglycerophosphate (dioctadecanoyl, n-C18:0) -> Phosphatidylglycerol (dioctadecanoyl, n-C18:0) + Phosphate  (periplasm)
   Genes: WP_035240221.1

68. Phospholipase A2 (phosphatidylglycerol, n-C18:0) (periplasm)
   H2O + Phosphatidylglycerol (dioctadecanoyl, n-C18:0) -> 1-Acyl-sn-glycero-3-phosphoglycerol (n-C18:0) + H+ + Octadecanoate (n-C18:0)  (periplasm)

69. Lysophospholipase L1 (2-acylglycerophosphoglycerol, n-C18:0) (periplasm)
   1-Acyl-sn-glycero-3-phosphoglycerol (n-C18:0) + H2O -> Glycerophosphoglycerol + H+ + Octadecanoate (n-C18:0)  (periplasm)
   Genes: WP_035237822.1

70. Phosphatidylglycerol phosphate phosphatase (periplasm, n-C18:1), EC 3.1.3.27
   H2O + Phosphatidylglycerophosphate (dioctadec-11-enoyl, n-C18:1) -> Phosphatidylglycerol (dioctadec-11-enoyl, n-C18:1) + Phosphate  (periplasm)
   Genes: WP_035240221.1

71. Phospholipase A2 (phosphatidylglycerol, n-C18:1) (periplasm)
   H2O + Phosphatidylglycerol (dioctadec-11-enoyl, n-C18:1) -> 1-Acyl-sn-glycero-3-phosphoglycerol (n-C18:1) + H+ + Octadecenoate (n-C18:1)  (periplasm)

72. Lysophospholipase L1 (2-acylglycerophosphoglycerol, n-C18:1) (periplasm)
   1-Acyl-sn-glycero-3-phosphoglycerol (n-C18:1) + H2O -> Glycerophosphoglycerol + H+ + Octadecenoate (n-C18:1)  (periplasm)
   Genes: WP_035237822.1

73. Phospholipase A2 (phosphatidate, n-C12:0) (periplasm), EC 3.1.1.4
   H2O + 1,2-didodecanoyl-sn-glycerol 3-phosphate -> 1-dodecanoyl-sn-glycerol 3-phosphate + Dodecanoate (n-C12:0) + H+  (periplasm)

74. Lysophospholipase L1 (2-acylglycerophosphotidate, n-C12:0) (periplasm), EC 3.1.1.5
   1-dodecanoyl-sn-glycerol 3-phosphate + H2O -> Dodecanoate (n-C12:0) + Glycerol 3-phosphate + H+  (periplasm)
   Genes: WP_035237822.1

75. Phospholipase A2 (phosphatidate, n-C14:0) (periplasm), EC 3.1.1.4
   H2O + 1,2-ditetradecanoyl-sn-glycerol 3-phosphate -> 1-tetradecanoyl-sn-glycerol 3-phosphate + H+ + Tetradecanoate (n-C14:0)  (periplasm)

76. Lysophospholipase L1 (2-acylglycerophosphotidate, n-C14:0) (periplasm), EC 3.1.1.5
   1-tetradecanoyl-sn-glycerol 3-phosphate + H2O -> Glycerol 3-phosphate + H+ + Tetradecanoate (n-C14:0)  (periplasm)
   Genes: WP_035237822.1

77. Phospholipase A2 (phosphatidate, n-C14:1) (periplasm), EC 3.1.1.4
   H2O + 1,2-ditetradec-7-enoyl-sn-glycerol 3-phosphate -> 1-tetradec-7-enoyl-sn-glycerol 3-phosphate + H+ + Tetradecenoate (n-C14:1)  (periplasm)

78. Lysophospholipase L1 (2-acylglycerophosphotidate, n-C14:1) (periplasm), EC 3.1.1.5
   1-tetradec-7-enoyl-sn-glycerol 3-phosphate + H2O -> Glycerol 3-phosphate + H+ + Tetradecenoate (n-C14:1)  (periplasm)
   Genes: WP_035237822.1

79. Phospholipase A2 (phosphatidate, n-C16:0) (periplasm), EC 3.1.1.4
   H2O + 1,2-dihexadecanoyl-sn-glycerol 3-phosphate -> 1-hexadecanoyl-sn-glycerol 3-phosphate + H+ + Hexadecanoate (n-C16:0)  (periplasm)

80. Lysophospholipase L1 (2-acylglycerophosphotidate, n-C16:0) (periplasm), EC 3.1.1.5
   1-hexadecanoyl-sn-glycerol 3-phosphate + H2O -> Glycerol 3-phosphate + H+ + Hexadecanoate (n-C16:0)  (periplasm)
   Genes: WP_035237822.1

81. Phospholipase A2 (phosphatidate, n-C16:1) (periplasm)
   H2O + 1,2-dihexadec-9-enoyl-sn-glycerol 3-phosphate -> 1-hexadec-9-enoyl-sn-glycerol 3-phosphate + H+ + Hexadecenoate (n-C16:1)  (periplasm)

82. Lysophospholipase L1 (2-acylglycerophosphotidate, n-C16:1) (periplasm)
   1-hexadec-9-enoyl-sn-glycerol 3-phosphate + H2O -> Glycerol 3-phosphate + H+ + Hexadecenoate (n-C16:1)  (periplasm)
   Genes: WP_035237822.1

83. Phospholipase A2 (phosphatidate, n-C18:0) (periplasm), EC 3.1.1.4
   H2O + 1,2-dioctadecanoyl-sn-glycerol 3-phosphate -> 1-octadecanoyl-sn-glycerol 3-phosphate + H+ + Octadecanoate (n-C18:0)  (periplasm)

84. Lysophospholipase L1 (2-acylglycerophosphotidate, n-C18:0) (periplasm), EC 3.1.1.5
   1-octadecanoyl-sn-glycerol 3-phosphate + H2O -> Glycerol 3-phosphate + H+ + Octadecanoate (n-C18:0)  (periplasm)
   Genes: WP_035237822.1

85. Phospholipase A2 (phosphatidate, n-C18:1) (periplasm)
   H2O + 1,2-dioctadec-11-enoyl-sn-glycerol 3-phosphate -> 1-octadec-11-enoyl-sn-glycerol 3-phosphate + H+ + Octadecenoate (n-C18:1)  (periplasm)

86. Lysophospholipase L1 (2-acylglycerophosphotidate, n-C18:1) (periplasm)
   1-octadec-11-enoyl-sn-glycerol 3-phosphate + H2O -> Glycerol 3-phosphate + H+ + Octadecenoate (n-C18:1)  (periplasm)
   Genes: WP_035237822.1

87. Phospholipase A2 (phosphatidylethanolamine, n-C12:0) (periplasm)
   H2O + Phosphatidylethanolamine (didodecanoyl, n-C12:0) -> 1-Acyl-sn-glycero-3-phosphoethanolamine (n-C12:0) + Dodecanoate (n-C12:0) + H+  (periplasm)

88. Lysophospholipase L1 (2-acylglycerophosphoethanolamine, n-C12:0) (periplasm)
   1-Acyl-sn-glycero-3-phosphoethanolamine (n-C12:0) + H2O -> Dodecanoate (n-C12:0) + Sn-Glycero-3-phosphoethanolamine + H+  (periplasm)
   Genes: WP_035237822.1

89. Phospholipase A2 (phosphatidylethanolamine, n-C14:0) (periplasm)
   H2O + Phosphatidylethanolamine (ditetradecanoyl, n-C14:0) -> 1-Acyl-sn-glycero-3-phosphoethanolamine (n-C14:0) + H+ + Tetradecanoate (n-C14:0)  (periplasm)

90. Lysophospholipase L1 (2-acylglycerophosphoethanolamine, n-C14:0) (periplasm)
   1-Acyl-sn-glycero-3-phosphoethanolamine (n-C14:0) + H2O -> Sn-Glycero-3-phosphoethanolamine + H+ + Tetradecanoate (n-C14:0)  (periplasm)
   Genes: WP_035237822.1

91. Phospholipase A2 (phosphatidylethanolamine, n-C14:1) (periplasm)
   H2O + Phosphatidylethanolamine (ditetradec-7-enoyl, n-C14:1) -> 1-Acyl-sn-glycero-3-phosphoethanolamine (n-C14:1) + H+ + Tetradecenoate (n-C14:1)  (periplasm)

92. Lysophospholipase L1 (2-acylglycerophosphoethanolamine, n-C14:1) (periplasm)
   1-Acyl-sn-glycero-3-phosphoethanolamine (n-C14:1) + H2O -> Sn-Glycero-3-phosphoethanolamine + H+ + Tetradecenoate (n-C14:1)  (periplasm)
   Genes: WP_035237822.1

93. Phospholipase A2 (phosphatidylethanolamine, n-C16:0) (periplasm)
   H2O + Phosphatidylethanolamine (dihexadecanoyl, n-C16:0) -> 1-Acyl-sn-glycero-3-phosphoethanolamine (n-C16:0) + H+ + Hexadecanoate (n-C16:0)  (periplasm)

94. Lysophospholipase L1 (2-acylglycerophosphoethanolamine, n-C16:0) (periplasm)
   1-Acyl-sn-glycero-3-phosphoethanolamine (n-C16:0) + H2O -> Sn-Glycero-3-phosphoethanolamine + H+ + Hexadecanoate (n-C16:0)  (periplasm)
   Genes: WP_035237822.1

95. Phospholipase A2 (phosphatidylethanolamine, n-C16:1) (periplasm)
   H2O + Phosphatidylethanolamine (dihexadec-9enoyl, n-C16:1) -> 1-Acyl-sn-glycero-3-phosphoethanolamine (n-C16:1) + H+ + Hexadecenoate (n-C16:1)  (periplasm)

96. Lysophospholipase L1 (2-acylglycerophosphoethanolamine, n-C16:1) (periplasm)
   1-Acyl-sn-glycero-3-phosphoethanolamine (n-C16:1) + H2O -> Sn-Glycero-3-phosphoethanolamine + H+ + Hexadecenoate (n-C16:1)  (periplasm)
   Genes: WP_035237822.1

97. Phospholipase A2 (phosphatidylethanolamine, n-C18:0) (periplasm)
   H2O + Phosphatidylethanolamine (dioctadecanoyl, n-C18:0) -> 1-Acyl-sn-glycero-3-phosphoethanolamine (n-C18:0) + H+ + Octadecanoate (n-C18:0)  (periplasm)

98. Lysophospholipase L1 (2-acylglycerophosphoethanolamine, n-C18:0) (periplasm)
   1-Acyl-sn-glycero-3-phosphoethanolamine (n-C18:0) + H2O -> Sn-Glycero-3-phosphoethanolamine + H+ + Octadecanoate (n-C18:0)  (periplasm)
   Genes: WP_035237822.1

99. Phospholipase A2 (phosphatidylethanolamine, n-C18:1) (periplasm)
   H2O + Phosphatidylethanolamine (dioctadec-11-enoyl, n-C18:1) -> 1-Acyl-sn-glycero-3-phosphoethanolamine (n-C18:1) + H+ + Octadecenoate (n-C18:1)  (periplasm)

100. Lysophospholipase L1 (2-acylglycerophosphoethanolamine, n-C18:1) (periplasm)
   1-Acyl-sn-glycero-3-phosphoethanolamine (n-C18:1) + H2O -> Sn-Glycero-3-phosphoethanolamine + H+ + Octadecenoate (n-C18:1)  (periplasm)
   Genes: WP_035237822.1

Subsystem: Glycerophospholipid metabolism